L-tryptophan biosynthesis in Thetidibacter halocola

Class: Amino-acid biosynthesis. Proteins placed by automatic annotation (unreviewed entries).

Sub-pathway: L-tryptophan from chorismate
Step 1 of 5: anthranilate synthase (EC 4.1.3.27). Genes: trpE (KB874_01395, A0A8J7WA72)
  chorismate + L-glutamine = anthranilate + pyruvate + L-glutamate + H(+) [RHEA:21732]
Step 2 of 5: anthranilate phosphoribosyltransferase (EC 2.4.2.18). Genes: trpD (KB874_02670, A0A8J7W8P8)
  N-(5-phospho-beta-D-ribosyl)anthranilate + diphosphate = 5-phospho-alpha-D-ribose 1-diphosphate + anthranilate [RHEA:11768]
Step 3 of 5: phosphoribosylanthranilate isomerase (EC 5.3.1.24). Genes: trpF (KB874_10515, A0A8J7WGA7)
  N-(5-phospho-beta-D-ribosyl)anthranilate = 1-(2-carboxyphenylamino)-1-deoxy-D-ribulose 5-phosphate [RHEA:21540]
Step 4 of 5: indole-3-glycerol-phosphate synthase (EC 4.1.1.48). Genes: trpC (KB874_02680, A0A8J7WA53)
  1-(2-carboxyphenylamino)-1-deoxy-D-ribulose 5-phosphate + H(+) = (1S,2R)-1-C-(indol-3-yl)glycerol 3-phosphate + CO2 + H2O [RHEA:23476]
Step 5 of 5: tryptophan synthase (EC 4.2.1.20). Genes: trpA (KB874_15330, A0A8J7WFK2), trpB (KB874_18970, A0A8J7WJJ4)
  (1S,2R)-1-C-(indol-3-yl)glycerol 3-phosphate + L-serine = D-glyceraldehyde 3-phosphate + L-tryptophan + H2O [RHEA:10532]
